# Carbon fixation pathways in prokaryotes - Corynebacterium anserum
KEGG pathway cans00720
Organism: Corynebacterium anserum (Prokaryotes > Bacteria > Actinomycetota > Corynebacterium)
Derived from the reference map by orthology, which does not show that the pathway is active here.
Class: Metabolism > Energy metabolism

[Phosphate acetyltransferase-acetate kinase pathway, acetyl-CoA => acetate (module M00579, complete in this genome)]
1) Acetyl-CoA <=> Acetyl phosphate. Acetyl-CoA + Orthophosphate <=> CoA + Acetyl phosphate (R00230, EC 2.3.1.8). Catalysed by phosphate acetyltransferase: GP473_01230.
2) Acetyl phosphate <=> Acetate. ATP + Acetate <=> ADP + Acetyl phosphate (R00315, EC 2.7.2.1). Catalysed by acetate kinase: GP473_01235.

[Further reactions]
- Succinate <=> Fumarate. Quinone + Succinate <=> Hydroquinone + Fumarate (R02164, EC 1.3.5.1). Catalysed by succinate dehydrogenase flavoprotein subunit: sdhA (GP473_08475); succinate dehydrogenase iron-sulfur subunit: GP473_08470; succinate dehydrogenase cytochrome b subunit: GP473_08480.
- Fumarate <=> (S)-Malate. (S)-Malate <=> Fumarate + H2O (R01082, EC 4.2.1.2). Catalysed by fumarate hydratase, class II: GP473_06435.
- Acetoacetyl-CoA => Acetyl-CoA. 2 Acetyl-CoA <=> CoA + Acetoacetyl-CoA (R00238, EC 2.3.1.9). Catalysed by acetyl-CoA C-acetyltransferase: GP473_00715, GP473_03805, GP473_06885.
- Phosphoenolpyruvate => Oxaloacetate. Orthophosphate + Oxaloacetate <=> H2O + Phosphoenolpyruvate + CO2 (R00345, EC 4.1.1.31). Catalysed by phosphoenolpyruvate carboxylase: GP473_04540.
- Oxaloacetate => (S)-Malate. (S)-Malate + NAD+ <=> Oxaloacetate + NADH + H+ (R00342, EC 1.1.1.37). Catalysed by malate dehydrogenase: GP473_02630.
- 2-Oxoglutarate => Isocitrate. Isocitrate + NADP+ <=> 2-Oxoglutarate + CO2 + NADPH + H+ (R00267, EC 1.1.1.42). Catalysed by isocitrate dehydrogenase: GP473_07440.
- Isocitrate => cis-Aconitate. Isocitrate <=> cis-Aconitate + H2O (R01900, EC 4.2.1.3). Catalysed by aconitate hydratase A / 2-methylisocitrate dehydratase: acnA (GP473_04390).
- cis-Aconitate => Citrate. Citrate <=> cis-Aconitate + H2O (R01325, EC 4.2.1.3). Catalysed by aconitate hydratase A / 2-methylisocitrate dehydratase: acnA.
- Formate + Tetrahydrofolate => 10-Formyltetrahydrofolate. Tetrahydrofolate + Formate + ATP <=> ADP + Orthophosphate + 10-Formyltetrahydrofolate (R00943, EC 6.3.4.3). Catalysed by formate--tetrahydrofolate ligase: GP473_04050.
- 10-Formyltetrahydrofolate => 5,10-Methenyltetrahydrofolate. 5,10-Methenyltetrahydrofolate + H2O <=> 10-Formyltetrahydrofolate + H+ (R01655, EC 3.5.4.9). Catalysed by methylenetetrahydrofolate dehydrogenase (NADP+) / methenyltetrahydrofolate cyclohydrolase: GP473_07465.
- 5,10-Methenyltetrahydrofolate => 5,10-Methylenetetrahydrofolate. 5,10-Methylenetetrahydrofolate + NADP+ <=> 5,10-Methenyltetrahydrofolate + NADPH (R01220, EC 1.5.1.5). Catalysed by methylenetetrahydrofolate dehydrogenase (NADP+) / methenyltetrahydrofolate cyclohydrolase: GP473_07465.
- 5,10-Methylenetetrahydrofolate => 5-Methyltetrahydrofolate. 5-Methyltetrahydrofolate + NAD+ <=> 5,10-Methylenetetrahydrofolate + NADH + H+ (R07168, EC 1.5.1.54). Catalysed by methylenetetrahydrofolate reductase (NADH): metF (GP473_03380).

[Modules complete in this genome]
- Phosphate acetyltransferase-acetate kinase pathway, acetyl-CoA => acetate (M00579)
